Pantothenate and CoA biosynthesis - Flagellimonas alginilytica
KEGG pathway faj00770
Organism: Flagellimonas alginilytica (Prokaryotes > Bacteria > Bacteroidota > Flagellimonas)
Genes are placed on KEGG's reference pathway by orthology. The organism may not use every step.
Only part of this genome's gene assignments is listed here.
Class: Metabolism > Metabolism of cofactors and vitamins

[Pantothenate biosynthesis, valine/L-aspartate => pantothenate (module M00119, partly present)]
1. L-Valine <=> 3-Methyl-2-oxobutanoic acid. L-Valine + 2-Oxoglutarate <=> 3-Methyl-2-oxobutanoic acid + L-Glutamate (R01214, EC 2.6.1.42). Catalysed by branched-chain amino acid aminotransferase: ABTP35_02135.
2. 3-Methyl-2-oxobutanoic acid => 2-Dehydropantoate. 5,10-Methylenetetrahydrofolate + 3-Methyl-2-oxobutanoic acid + H2O <=> Tetrahydrofolate + 2-Dehydropantoate (R01226, EC 2.1.2.11). Catalysed by 3-methyl-2-oxobutanoate hydroxymethyltransferase: panB (ABTP35_16495).
3. 2-Dehydropantoate <=> (R)-Pantoate. Reaction R02472.
4. New starting compound: L-Aspartate => beta-Alanine. L-Aspartate <=> beta-Alanine + CO2 (R00489, EC 4.1.1.11). Catalysed by aspartate 1-decarboxylase: panD (ABTP35_05370).
5. (R)-Pantoate + beta-Alanine => Pantothenate. ATP + (R)-Pantoate + beta-Alanine <=> AMP + Diphosphate + Pantothenate (R02473, EC 6.3.2.1). Catalysed by pantoate--beta-alanine ligase: panC (ABTP35_05365).

[Further reactions]
  Pantetheine 4'-phosphate <=> Dephospho-CoA. ATP + Pantetheine 4'-phosphate <=> Diphosphate + Dephospho-CoA (R03035, EC 2.7.7.3). Catalysed by pantetheine-phosphate adenylyltransferase: coaD (ABTP35_11220).
  Dephospho-CoA => CoA. ATP + Dephospho-CoA <=> ADP + CoA (R00130, EC 2.7.1.24). Catalysed by dephospho-CoA kinase: coaE (ABTP35_16705).
  3-Aminopropanal => beta-Alanine. 3-Aminopropanal + NAD+ + H2O <=> beta-Alanine + NADH + H+ (R00904, EC 1.2.1.3). Catalysed by aldehyde dehydrogenase (NAD+): ABTP35_15695.
  CoA + Apo-[acyl-carrier protein] => Acyl-carrier protein + Adenosine 3',5'-bisphosphate. CoA + Apo-[acyl-carrier protein] <=> Adenosine 3',5'-bisphosphate + Acyl-carrier protein (R01625, EC 2.7.8.7). Catalysed by holo-[acyl-carrier protein] synthase: acpS (ABTP35_15730).
  Pyruvate => (S)-2-Acetolactate. (S)-2-Acetolactate + CO2 <=> 2 Pyruvate (R00226, EC 2.2.1.6). Catalysed by acetolactate synthase I/III small subunit: ilvN (ABTP35_16195).
  (S)-2-Acetolactate => (R)-2,3-Dihydroxy-3-methylbutanoate. (R)-2,3-Dihydroxy-3-methylbutanoate + NADP+ <=> (S)-2-Acetolactate + NADPH + H+ (R04439, EC 1.1.1.86). Catalysed by ketol-acid reductoisomerase: ilvC (ABTP35_16190).
  (R)-2,3-Dihydroxy-3-methylbutanoate => 3-Methyl-2-oxobutanoic acid. (R)-2,3-Dihydroxy-3-methylbutanoate <=> 3-Methyl-2-oxobutanoic acid + H2O (R04441, EC 4.2.1.9). Catalysed by dihydroxy-acid dehydratase: ilvD (ABTP35_16205).

[Modules complete in this genome]
  Valine/isoleucine biosynthesis, pyruvate => valine / 2-oxobutanoate => isoleucine (M00019)
  Coenzyme A biosynthesis, pantothenate => CoA (M00120)
